Lysine metabolism in Streptococcus salivarius ERR2221359
Subsystem of AGORA2 Streptococcus salivarius ERR2221359, a genome-scale metabolic model of Streptococcus salivarius ERR2221359, version 2.01. It holds 7 reactions and 3 genes.

- 2-Oxoglutarate + N6-Acetyl-LL-2,6-diaminoheptanedioate <=> N Acetyl L 2 amino 6 oxopimelate + L-glutamate in the cytosol. Acetyl-L,L-diaminopimelate aminotransferase (EC 2.6.1.-), encoded by ERR2221359.contigs.RAST.CDS.854.
- H2O + N6-Acetyl-LL-2,6-diaminoheptanedioate => LL-2,6-Diaminoheptanedioate + Acetate in the cytosol. N-acetyl-L,L-diaminopimelate deacetylase irreversible, encoded by ERR2221359.contigs.RAST.CDS.1335.
- meso-2,6-Diaminoheptanedioate + H+ => CO2 + L-lysine in the cytosol. diaminopimelate decarboxylase (EC 4.1.1.20), encoded by ERR2221359.contigs.RAST.CDS.1038.
- L-Aspartate 4-semialdehyde + Pyruvate => 2,3-Dihydrodipicolinate + 2 H2O + H+ in the cytosol. dihydrodipicolinate synthase (EC 4.3.3.7), no gene assigned.
- 2,3-Dihydrodipicolinate + H+ + NADPH => NADP+ + 2,3,4,5-Tetrahydrodipicolinate in the cytosol. dihydrodipicolinate reductase (NADPH) (EC 1.3.1.26), no gene assigned.
- H2O + H+ + 2,3,4,5-Tetrahydrodipicolinate => L-2-Amino-6-oxopimelate in the cytosol. 2,3,4,5-Tetrahydrodipicolinate conversion to L-2-Amino-6-oxopimelate (spontaneous), no gene assigned.
- L-2-Amino-6-oxopimelate => H2O + H+ + 2,3,4,5-Tetrahydrodipicolinate in the cytosol. L-2-Amino-6-oxopimelate conversion to 2,3,4,5-Tetrahydrodipicolinate (spontaneous), no gene assigned.

Genes: ERR2221359.contigs.RAST.CDS.854, ERR2221359.contigs.RAST.CDS.1335, ERR2221359.contigs.RAST.CDS.1038